# Acylcarnitine Undeca-2,9-dienoylcarnitine (SMP0123979, PW125435)

Organism: Homo sapiens
Category: Metabolic

## Summary
Undeca-2,9-dienoylcarnitine is an acylcarnitine. The general role of acylcarnitines is to transport acyl-groups, organic acids and fatty acids, from the cytoplasm into the mitochondria so that they can be broken down to produce energy. As part of this process, undeca-2,9-dienoic acid is first transported into the cell via the long-chain fatty acid transport protein 1 (FATP1). Once inside the cell it undergoes a reaction to form an acyl-CoA derivative called undeca-2,9-dienoyl-CoA. This reaction is facilitated by the long-chain fatty-acid CoA ligase 1 protein, which adds a CoA moiety to appropriate acyl groups. Many acyl-CoA groups will then further react with other zwitterionic compounds such as carnitine (to form acylcarnitines) and amino acids (to form acyl amides). The carnitine needed to form acylcarnitines inside the cell is transported into the cell by the organic cation/carnitine transporter 2. In forming an acylcarnitine derivative, undeca-2,9-dienoyl-CoA reacts with L-carnitine to form undeca-2,9-dienoylcarnitine. This reaction is catalyzed by carnitine O-palmitoyltransferase. This enzyme resides in the mitochondrial outer membrane. While this reaction takes place, the undeca-2,9-dienoylcarnitine is moved into the mitochondrial intermembrane space. Following the reaction, the newly synthesized acylcarnitine is transported into the mitochondrial matrix by a mitochondrial carnitine/acylcarnitine carrier protein found in the mitochondrial inner membrane. Once in the matrix, undeca-2,9-dienoylcarnitine can react with the carnitine O-palmitoyltransferase 2 enzyme found in the mitochondrial inner membrane to once again form undeca-2,9-dienoyl-CoA and L-carnitine. Undeca-2,9-dienoyl-CoA then enters into the mitochondrial beta-oxidation pathway to form aceytl-CoA. Acetyl-CoA can go on to enter the TCA cycle, or it can react with L-carnitine to form L-acetylcarnitine in a reaction catalyzed by Carnitine O-acetyltransferase. This reaction can occur in both directions, and L-acetylcarnitine and CoA can react to form acetyl-CoA and L-carnitine in certain circumstances. Finally, acetyl-CoA in the cytosol can be catalyzed by acetyl-CoA carboxylase 1 to form malonyl-CoA, which inhibits the action of carnitine O-palmitoyltransferase 1, thereby preventing undeca-2,9-dienoylcarnitine from forming and thereby preventing it from being transported into the mitochondria.

## Proteins
Carnitine O-palmitoyltransferase 1, liver isoform (CPT1A, P50416); Long-chain fatty acid transport protein 1 (SLC27A1, Q6PCB7); Mitochondrial carnitine/acylcarnitine carrier protein (SLC25A20, O43772); Long-chain-fatty-acid--CoA ligase 1 (ACSL1, P33121); Acetyl-CoA carboxylase 1 (ACACA, Q13085); Malonyl-CoA decarboxylase, mitochondrial (MLYCD, O95822); Carnitine O-palmitoyltransferase 2, mitochondrial (CPT2, P23786); Carnitine O-acetyltransferase (CRAT, P43155); Transporter

## Genes in the diagram
SLC22A5

## Compounds and other labels in the diagram
Acetyl-CoA; Adenosine monophosphate; Adenosine triphosphate; Biotin; Carbon dioxide; Coenzyme A; Fatty Acids; L-Acetylcarnitine; L-Carnitine; Magnesium; Malonyl-CoA; Manganese; Pyrophosphate

## Reactions among these elements
1. Malonyl-CoA => Acetyl-CoA + Carbon dioxide; catalyst: Malonyl-CoA decarboxylase, mitochondrial (MLYCD)
2. Acetyl-CoA + L-Carnitine <=> L-Acetylcarnitine + Coenzyme A; catalyst: Carnitine O-acetyltransferase (CRAT)
3. L-Acetylcarnitine + L-Carnitine => Acetyl-CoA + Coenzyme A; catalyst: Carnitine O-acetyltransferase (CRAT)
4. Acetyl-CoA => Malonyl-CoA; catalyst: Acetyl-CoA carboxylase 1 (ACACA)

## References
PMID 1607358, PMID 8584017, PMID 14702039, PMID 12189492, PMID 7892212